Histidine metabolism - Stomoxys calcitrans (stable fly)
KEGG pathway scac00340
Organism: Stomoxys calcitrans (stable fly) (Eukaryotes > Animals > Insects > Diptera)
Derived from the reference map by orthology, which does not show that the pathway is active here.
Only part of this genome's gene assignments is listed here.
Class: Metabolism > Amino acid metabolism

[Reactions]
* Imidazole-4-acetaldehyde => Imidazole-4-acetate. Imidazole-4-acetaldehyde + NAD+ + H2O <=> Imidazole-4-acetate + NADH + H+ (R04065, EC 1.2.1.3). Catalysed by aldehyde dehydrogenase family 7 member A1: Aldh7A1 (106092395).
* Carnosine => L-Histidine. Carnosine + H2O <=> beta-Alanine + L-Histidine (R01166, EC 3.4.13.18). Catalysed by cytosolic nonspecific dipeptidase: Cndp2 (106088768).
* L-Histidine => Histamine. L-Histidine <=> Histamine + CO2 (R01167, EC 4.1.1.22). Catalysed by histidine decarboxylase: Hdc (106084585).
* N-Methylhistamine => Methylimidazole acetaldehyde. N-Methylhistamine + H2O + Oxygen <=> Methylimidazole acetaldehyde + Ammonia + Hydrogen peroxide (R04674, EC 1.4.3.4). Catalysed by monoamine oxidase: shps (106080622).
* Methylimidazole acetaldehyde => Methylimidazoleacetic acid. Methylimidazole acetaldehyde + NAD+ + H2O <=> Methylimidazoleacetic acid + NADH + H+ (R04996, EC 1.2.1.5). Catalysed by aldehyde dehydrogenase (NAD(P)+): Aldh-III (106096105).
